Organism: Cardamine hirsuta
Source: MapMan bin assignment (PLAZA 5.0)

Genes assigned to this bin (2):
- CARHR076580
- CARHR059520

MapMan bin: Redox homeostasis > ascorbate-based redox regulation > ascorbate metabolism > L-galactose biosynthesis pathway > phosphomannose isomerase (PMI)
Identifier: 10.5.6.1.1
Parent bin: Redox homeostasis > ascorbate-based redox regulation > ascorbate metabolism > L-galactose biosynthesis pathway
